Lysosome - Microbacterium maritypicum
KEGG pathway mliq04142
Organism: Microbacterium maritypicum (Prokaryotes > Bacteria > Actinomycetota > Microbacterium)
The steps and any description are KEGG's general ones. This genome's genes are matched to them by orthology.
Class: Cellular Processes > Transport and catabolism

Lysosomes are membrane-delimited organelles in animal cells serving as the cell's main digestive compartment to which all sorts of macromolecules are delivered for degradation. They contain more than 40 hydrolases in an acidic environment (pH of about 5). After synthesis in the ER, lysosomal enzymes are decorated with mannose-6-phosphate residues, which are recognized by mannose-6-phosphate receptors in the trans-Golgi network. They are packaged into clathrin-coated vesicles and are transported to late endosomes. Substances for digestion are acquired by the lysosomes via a series of processes including endocytosis, phagocytosis, and autophagy.

## Genes
- NMQ05_02835: TMEM175 family protein [K24915]
- NMQ05_10075: alpha-L-fucosidase [K01206; EC 3.2.1.51]
- NMQ05_10110: alpha-L-fucosidase [K01206; EC 3.2.1.51]
- NMQ05_05620: beta-N-acetylhexosaminidase [K12373; EC 3.2.1.52]
- NMQ05_17640: exo-alpha-sialidase [K01186; EC 3.2.1.18]
